One subsystem of EMBL GEMs Nocardia brasiliensis ATCC 700358 HUJEG 1, a genome-scale metabolic model of Nocardia brasiliensis ATCC 700358 HUJEG 1: 3 reactions and 4 genes.
The model file names no subsystems; reactions are grouped by the subsystem or pathway that their identifiers have in BiGG, VMH, KEGG or MetaCyc, so a group may be only a fragment of its pathway.

1. Acetoin dehydrogenase, EC 1.1.1.303
   NAD+ + R Acetoin => H+ + NADH + Diacetyl  (cytosol)
   Genes: WP_014986723.1

2. Acetoin dehydrogenase
   NADP+ + R Acetoin => H+ + NADPH + Diacetyl  (cytosol)
   Genes: WP_014986723.1

3. HCO3 equilibration reaction, EC 4.2.1.1
   CO2 + H2O <=> H+ + Bicarbonate  (cytosol)
   Genes: WP_014981311.1 or WP_014983372.1 or WP_014986597.1 (can also be spontaneous)

Subsystem: Butanoate metabolism